Taurine and hypotaurine metabolism - Brevibacillus humidisoli
KEGG pathway bhui00430
Organism: Brevibacillus humidisoli (Prokaryotes > Bacteria > Bacilli > Brevibacillus)
The steps and any description are KEGG's general ones. This genome's genes are matched to them by orthology.
Class: Metabolism > Metabolism of other amino acids

Reactions:
- L-Glutamate => 2-Oxoglutarate. L-Glutamate + NAD+ + H2O <=> 2-Oxoglutarate + Ammonia + NADH + H+ (R00243, EC 1.4.1.2). Catalysed by glutamate dehydrogenase: LOK74_10100.
- Taurine => 5-L-Glutamyl-taurine. (5-L-Glutamyl)-peptide + Taurine <=> Peptide + 5-L-Glutamyl-taurine (R01687, EC 2.3.2.2). Catalysed by gamma-glutamyltranspeptidase / glutathione hydrolase: ggt (LOK74_02475), ggt (LOK74_16200), LOK74_21715.
- Taurine + Pyruvate <=> Sulfoacetaldehyde + L-Alanine (R05652, EC 2.6.1.77). Catalysed by taurine-pyruvate aminotransferase: LOK74_07365.
- L-Alanine <=> Pyruvate. L-Alanine + NAD+ + H2O <=> Pyruvate + Ammonia + NADH + H+ (R00396, EC 1.4.1.1). Catalysed by alanine dehydrogenase: ald (LOK74_10425), ald (LOK74_17200).
